Organism: Rattus norvegicus (translated from human by orthology)

Regulation collected from pathway and interaction resources:
Myc (Myc proto-oncogene protein) activates [this gene product] [SPIKE; PMID 17093053]
Binding partners, no direction known: Atxn1 [HPRD, SPIKE; PMID 16713569]; Crk [DOMINO, SPIKE; PMID 17474147]; Fyn [DOMINO, SPIKE; PMID 17474147]; Tfip11 [HINT, HuRI, IntAct; PMID 24304693, 32296183]

Target: Gcfc2
Identifier: A0A8I6AVA2